A KEGG organism pathway
Organism: Melioribacter roseus (Prokaryotes > Bacteria > Ignavibacteriota > Melioribacter)
Derived from the reference map by orthology, which does not show that the pathway is active here.

[Reaction sequence 1]
(1) Dimethylallyl diphosphate + Isopentenyl diphosphate => Geranyl diphosphate. Dimethylallyl diphosphate + Isopentenyl diphosphate <=> Diphosphate + Geranyl diphosphate (R01658, EC 2.5.1.1). Catalysed by geranylgeranyl diphosphate synthase, type II: MROS_2581.
(2) Geranyl diphosphate + Isopentenyl diphosphate => trans,trans-Farnesyl diphosphate. Geranyl diphosphate + Isopentenyl diphosphate <=> Diphosphate + trans,trans-Farnesyl diphosphate (R02003, EC 2.5.1.10). Catalysed by geranylgeranyl diphosphate synthase, type II: MROS_2581.
(3) trans,trans-Farnesyl diphosphate + Isopentenyl diphosphate => Geranylgeranyl diphosphate. trans,trans-Farnesyl diphosphate + Isopentenyl diphosphate <=> Diphosphate + Geranylgeranyl diphosphate (R02061, EC 2.5.1.29). Catalysed by geranylgeranyl diphosphate synthase, type II: MROS_2581.

[Reaction sequence 2 (genes listed for only part of it)]
(1) D-Glyceraldehyde 3-phosphate + Pyruvate <=> 1-Deoxy-D-xylulose 5-phosphate. Pyruvate + D-Glyceraldehyde 3-phosphate <=> 1-Deoxy-D-xylulose 5-phosphate + CO2 (R05636, EC 2.2.1.7). Catalysed by 1-deoxy-D-xylulose-5-phosphate synthase: MROS_2311.
(2) 1-Deoxy-D-xylulose 5-phosphate => 2-C-Methyl-D-erythritol 4-phosphate. 2-C-Methyl-D-erythritol 4-phosphate + NADP+ <=> 1-Deoxy-D-xylulose 5-phosphate + NADPH + H+ (R05688, EC 1.1.1.267). Catalysed by 1-deoxy-D-xylulose-5-phosphate reductoisomerase: MROS_0659.
(3) 2-C-Methyl-D-erythritol 4-phosphate => 4-(Cytidine 5'-diphospho)-2-C-methyl-D-erythritol. 2-C-Methyl-D-erythritol 4-phosphate + CTP <=> 4-(Cytidine 5'-diphospho)-2-C-methyl-D-erythritol + Diphosphate (R05633, EC 2.7.7.60). Catalysed by 2-C-methyl-D-erythritol 4-phosphate cytidylyltransferase: MROS_1833.
(4) 4-(Cytidine 5'-diphospho)-2-C-methyl-D-erythritol => 2-Phospho-4-(cytidine 5'-diphospho)-2-C-methyl-D-erythritol. Reaction R05634. No gene is listed for this step.
(5) 2-Phospho-4-(cytidine 5'-diphospho)-2-C-methyl-D-erythritol => 2-C-Methyl-D-erythritol 2,4-cyclodiphosphate. 2-Phospho-4-(cytidine 5'-diphospho)-2-C-methyl-D-erythritol <=> 2-C-Methyl-D-erythritol 2,4-cyclodiphosphate + CMP (R05637, EC 4.6.1.12). Catalysed by 2-C-methyl-D-erythritol 2,4-cyclodiphosphate synthase: MROS_1763.
(6) 2-C-Methyl-D-erythritol 2,4-cyclodiphosphate => 1-Hydroxy-2-methyl-2-butenyl 4-diphosphate. 2-C-Methyl-D-erythritol 2,4-cyclodiphosphate + 2 Reduced ferredoxin <=> 1-Hydroxy-2-methyl-2-butenyl 4-diphosphate + H2O + 2 Oxidized ferredoxin (R08689, EC 1.17.7.1). Catalysed by (E)-4-hydroxy-3-methylbut-2-enyl-diphosphate synthase: MROS_1327. Alternatively: 1-Hydroxy-2-methyl-2-butenyl 4-diphosphate + H2O + Oxidized flavodoxin <=> 2-C-Methyl-D-erythritol 2,4-cyclodiphosphate + Reduced flavodoxin (R10859, EC 1.17.7.3). Catalysed by (E)-4-hydroxy-3-methylbut-2-enyl-diphosphate synthase: MROS_1327.
(7) 1-Hydroxy-2-methyl-2-butenyl 4-diphosphate => Isopentenyl diphosphate. 1-Hydroxy-2-methyl-2-butenyl 4-diphosphate + 2 Reduced ferredoxin + 2 H+ <=> Isopentenyl diphosphate + 2 Oxidized ferredoxin + H2O (R05884, EC 1.17.7.4). Catalysed by 4-hydroxy-3-methylbut-2-en-1-yl diphosphate reductase: MROS_1204.
(8) Isopentenyl diphosphate <=> Dimethylallyl diphosphate (R01123, EC 5.3.3.2). Catalysed by isopentenyl-diphosphate Delta-isomerase: MROS_2582.

[Further reactions]
- Acetyl-CoA <=> Acetoacetyl-CoA. 2 Acetyl-CoA <=> CoA + Acetoacetyl-CoA (R00238, EC 2.3.1.9). Catalysed by acetyl-CoA C-acetyltransferase: MROS_2203.
- 1-Hydroxy-2-methyl-2-butenyl 4-diphosphate => Dimethylallyl diphosphate. Dimethylallyl diphosphate + 2 Oxidized ferredoxin + H2O <=> 1-Hydroxy-2-methyl-2-butenyl 4-diphosphate + 2 Reduced ferredoxin + 2 H+ (R08210, EC 1.17.7.4). Catalysed by 4-hydroxy-3-methylbut-2-en-1-yl diphosphate reductase: MROS_1204.
- trans,trans-Farnesyl diphosphate => di-trans,poly-cis-Undecaprenyl diphosphate. trans,trans-Farnesyl diphosphate + 8 Isopentenyl diphosphate <=> di-trans,poly-cis-Undecaprenyl diphosphate + 8 Diphosphate (R06447, EC 2.5.1.31). Catalysed by undecaprenyl diphosphate synthase: MROS_1885.
- trans,trans-Farnesyl diphosphate => all-trans-Octaprenyl diphosphate. trans,trans-Farnesyl diphosphate + 5 Isopentenyl diphosphate <=> all-trans-Octaprenyl diphosphate + 5 Diphosphate (R09248, EC 2.5.1.90). Catalysed by octaprenyl-diphosphate synthase: MROS_0046.

This pathway is Terpenoid backbone biosynthesis - Melioribacter roseus.
KEGG pathway mro00900
Class: Metabolism > Metabolism of terpenoids and polyketides

[Modules complete in this genome]
- C10-C20 isoprenoid biosynthesis, bacteria (M00364)
